Phospholipid metabolism in Paenibacillus phyllosphaerae

Class: Lipid metabolism. Proteins placed by automatic annotation (unreviewed entries).

Member: acyl phosphate:glycerol-3-phosphate acyltransferase (EC 2.3.1.275). Genes: plsY (FHS18_001319, A0A7W5AV71)
  an acyl phosphate + sn-glycerol 3-phosphate = a 1-acyl-sn-glycero-3-phosphate + phosphate [RHEA:34075]
Member: phosphate acyltransferase (EC 2.3.1.274). Genes: plsX (FHS18_001405, A0A7W5AV56)
  a fatty acyl-[ACP] + phosphate = an acyl phosphate + holo-[ACP] [RHEA:42292]
